Malonyl-CoA biosynthesis in Acinetobacter tianfuensis

Class: Lipid metabolism. Proteins placed by automatic annotation (unreviewed entries).

Sub-pathway: malonyl-CoA from acetyl-CoA
Step 1 of 1: biotin carboxylase (EC 6.3.4.14). Genes: accC (D7V32_14085, A0A3A8EL79)
  N(6)-biotinyl-L-lysyl-[protein] + hydrogencarbonate + ATP = N(6)-carboxybiotinyl-L-lysyl-[protein] + ADP + phosphate + H(+) [RHEA:13501]
Step 1 of 1: acetyl-CoA carboxytransferase (EC 2.1.3.15). Genes: accD (D7V32_05905, A0A3A8ENZ5), accA (D7V32_03985, A0A3A8EWN3)
  N(6)-carboxybiotinyl-L-lysyl-[protein] + acetyl-CoA = N(6)-biotinyl-L-lysyl-[protein] + malonyl-CoA [RHEA:54728]
